vernolate biosynthesis I

Organism: Miscanthus sinensis
Source: MsinensisCyc enzyme list, placed on PMN pathways by enzyme name (computationally predicted pathway/genome database)

Steps:
1. a [glycerolipid]-linoleate + 2 ferrocytochrome b5 + dioxygen + 2 H+ => a [glycerolipid]-vernolate + 2 ferricytochrome b5 + H2O (EC 1.14.18; RXN-9703)
   enzyme: linoleate 12-epoxygenase, encoded by Misin07G007800, Misin02G178300, Misin02G249700, Misin05G084500, Misin05G084300, Misin12G068100, Misin08G003800, Misin15G116200, Misin02G178200, Misin01G178100, Misin02G249400, Misin19G191200, Misin01G252300, Misin19G271100, Misin04G330200, Misin10G107000, Misin13G022400, Misin03G317200, Misin06G369900, Misin18G232400, MisinT370500, Misin06G083100, Misin11G069700, Misin16G234600, Misin11G254300

Genes (25): Misin07G007800, Misin02G178300, Misin02G249700, Misin05G084500, Misin05G084300, Misin12G068100, Misin08G003800, Misin15G116200, Misin02G178200, Misin01G178100, Misin02G249400, Misin19G191200, Misin01G252300, Misin19G271100, Misin04G330200, Misin10G107000, Misin13G022400, Misin03G317200, Misin06G369900, Misin18G232400, MisinT370500, Misin06G083100, Misin11G069700, Misin16G234600, Misin11G254300

Identifier: PWY-6014
Synonyms: vernolic acid biosynthesis I
Pathway class: Vernolate Biosynthesis
Linked pathways: a [glycerolipid]-linoleate -> linoleate biosynthesis I (plants)
Evidence in the reference record: computational

Summary (from the reference record of this pathway):
Vernolic acid is an unusual fatty acid containing an epoxy bond. It was found in high concentration in seed oils of the Vernonia sp, Crepis palaestina as well as Euphorbia lagascae (from 60 up to 75%). Epoxy fatty acids are widely used as plastisizers. Divergent classes of enzymes have been reported to catalyze the synthesis of vernolic acid from linoleic acid. In developing seeds of Euphorbia lagascae, the epoxidation reaction can be catalyzed by a cytochrome P450 which acts on linoleic acid bound to phosphatidylcholine [PMID 8489257] as well as on free linoleic acids [PMID 8267615]. A peroxygenase was also reported in this plant to epoxidize free linoleic acid to vernolic acid [PMID 8267615]. In contrast, in Crepis palaestina, a fatty acid desaturase-like enzyme is involved [PMID 9572738].
